Protein export - Anaplasma ovis
KEGG pathway aoh03060
Organism: Anaplasma ovis (Prokaryotes > Bacteria > Alphaproteobacteria > Anaplasma)
Projected from a reference pathway through KEGG orthologs, so not all of it need apply to this organism.
Class: Genetic Information Processing > Folding, sorting and degradation

Genes
  AOV_03235: preprotein translocase subunit SecY [K03076]
  AOV_00760: preprotein translocase subunit SecE [K03073]
  AOV_04340: preprotein translocase subunit SecG [K03075]
  secD (AOV_04885): protein-export membrane protein SecD [K03072]
  secF (AOV_05080): protein-export membrane protein SecF [K03074]
  AOV_03725: preprotein translocase subunit YajC [K03210]
  yidC (AOV_01560): membrane protein insertase YidC [K03217]
  AOV_04215: preprotein translocase subunit SecA [K03070; EC 7.4.2.8]
  AOV_00250: protein-export chaperone SecB [K03071]
  AOV_03010: signal recognition particle protein [K03106; EC 3.6.5.4]
  ffs (AOV_04755): signal recognition particle sRNA small type [K01983]
  AOV_04250: signal recognition particle-docking protein FtsY [K03110]
  AOV_01285: Sec-independent protein translocase TatA [K03116]
  AOV_02605: twin arginine-targeting protein translocase TatC [K03118]
  lepB (AOV_02550): signal peptidase I [K03100; EC 3.4.21.89]
  lspA (AOV_04045): signal peptidase II [K03101; EC 3.4.23.36]
